A KEGG organism pathway
Organism: Kozakia baliensis (Prokaryotes > Bacteria > Alphaproteobacteria > Kozakia)
Genes are placed on KEGG's reference pathway by orthology. The organism may not use every step.
Only part of this genome's gene assignments is listed here.

[Reactions]
* 1D-myo-Inositol 3-phosphate => myo-Inositol. 1D-myo-Inositol 3-phosphate + H2O <=> myo-Inositol + Orthophosphate (R01187, EC 3.1.3.25). Catalysed by myo-inositol-1(or 4)-monophosphatase: A0U89_01935, A0U89_08920.
* 1-Phosphatidyl-D-myo-inositol => Inositol 1-phosphate. 1-Phosphatidyl-D-myo-inositol + H2O <=> Inositol 1-phosphate + 1,2-Diacyl-sn-glycerol (R03332, EC 3.1.4.3). Catalysed by phospholipase C: A0U89_02160, A0U89_15590, A0U89_15775.
* Inositol 1-phosphate => myo-Inositol. Inositol 1-phosphate + H2O <=> myo-Inositol + Orthophosphate (R01185, EC 3.1.3.25). Catalysed by myo-inositol-1(or 4)-monophosphatase: A0U89_01935, A0U89_08920.
* Glycerone phosphate => D-Glyceraldehyde 3-phosphate. D-Glyceraldehyde 3-phosphate <=> Glycerone phosphate (R01015, EC 5.3.1.1). Catalysed by triosephosphate isomerase (TIM): A0U89_06630.
* myo-Inositol 4-phosphate => myo-Inositol. myo-Inositol 4-phosphate + H2O <=> myo-Inositol + Orthophosphate (R01186, EC 3.1.3.25). Catalysed by myo-inositol-1(or 4)-monophosphatase: A0U89_01935, A0U89_08920.

Name of this pathway: Inositol phosphate metabolism - Kozakia baliensis
KEGG pathway kba00562
Class: Metabolism > Carbohydrate metabolism
